A KEGG organism pathway
Organism: Flammeovirga sp. MY04 (Prokaryotes > Bacteria > Bacteroidota > Flammeovirga)
The steps and any description are KEGG's general ones. This genome's genes are matched to them by orthology.

[Interactions and regulation (reference wiring, genes placed by orthology)]
Key: -> activation, -| inhibition, => induced expression, =| repressed expression, --- binding, -+- dissociation, ..> indirect effect, -/- lost interaction, ... state change.
MY04_4035 [nagZ] -| MY04_1794 [blaI] (indirect effect)
blaOXA -| beta-Lactam antibiotics
beta-Lactam antibiotics -| MY04_0289 [mrcA]/MY04_2635 [mrcA]; mrdA; MY04_1777 [ftsI]; the complex of MY04_2649 [acrB] group (MY04_2649 [acrB], MY04_4591 [acrB], MY04_4969 [acrB], MY04_5340 [acrB]) + MY04_2648 [acrA] group (MY04_2648 [acrA], MY04_4590 [acrA], MY04_4970 [acrA], MY04_5341 [acrA]) + MY04_0275 [tolC] group (MY04_0275 [tolC], MY04_0602 [tolC], MY04_1086 [tolC], MY04_1453 [tolC], MY04_2757 [tolC], MY04_2957 [tolC], MY04_3177 [tolC], MY04_3573 [tolC], MY04_4468 [tolC], MY04_4971 [tolC], MY04_5195 [tolC], MY04_5470 [tolC], MY04_2650 [oprM], MY04_3582 [oprM], MY04_4592 [oprM])
beta-Lactam antibiotics -> MY04_3591 [ampG] (indirect effect)
beta-Lactam antibiotics -> MY04_1795 [blaR1]
MY04_1795 [blaR1] -| MY04_1794 [blaI]
MY04_3591 [ampG] -> MY04_4035 [nagZ] (indirect effect)
bla -| beta-Lactam antibiotics

[Genes]
MY04_3591: AmpG family muropeptide MFS transporter [K08218]
MY04_4035: hypothetical protein [K01207; EC 3.2.1.52]
MY04_1795: TonB family protein [K02172]
MY04_1794: BlaI/MecI/CopY family transcriptional regulator [K02171]
MY04_2648: efflux RND transporter periplasmic adaptor subunit [K03585]
MY04_4590: efflux RND transporter periplasmic adaptor subunit [K03585]
MY04_4970: efflux RND transporter periplasmic adaptor subunit [K03585]
MY04_5341: efflux RND transporter periplasmic adaptor subunit [K03585]
MY04_2649: efflux RND transporter permease subunit [K18138]
MY04_4591: efflux RND transporter permease subunit [K18138]
MY04_4969: efflux RND transporter permease subunit [K18138]
MY04_5340: TolC family protein [K18138]
MY04_2650: TolC family protein [K18139]
MY04_3582: TolC family protein [K18139]
MY04_4592: TolC family protein [K18139]
MY04_0275: TolC family protein [K12340]
MY04_0602: TolC family protein [K12340]
MY04_1086: TolC family protein [K12340]
MY04_1453: TolC family protein [K12340]
MY04_2757: TolC family protein [K12340]
MY04_2957: TolC family protein [K12340]
MY04_3177: TolC family protein [K12340]
MY04_3573: TolC family protein [K12340]
MY04_4468: TolC family protein [K12340]
MY04_4971: TolC family protein [K12340]
MY04_5195: TolC family protein [K12340]
MY04_5470: TolC family protein [K12340]
MY04_0289: hypothetical protein [K05366; EC 2.4.99.28, 3.4.16.4]
MY04_2635: penicillin-binding protein [K05366; EC 2.4.99.28, 3.4.16.4]
mrdA (MY04_2977): penicillin-binding protein 2 [K05515; EC 3.4.16.4]
MY04_1777: transpeptidase family protein [K03587; EC 3.4.16.4]
bla (MY04_1485): subclass B1 metallo-beta-lactamase [K17837; EC 3.5.2.6]
blaOXA (MY04_1831): class D beta-lactamase [K17838; EC 3.5.2.6]

This pathway is beta-Lactam resistance - Flammeovirga sp. MY04.
KEGG pathway flm01501
Class: Human Diseases > Drug resistance: antimicrobial
